A KEGG organism pathway
Organism: Oryza sativa japonica (Japanese rice) (Eukaryotes > Plants > Monocots > Grass family)
Projected from a reference pathway through KEGG orthologs, so not all of it need apply to this organism.

Reaction sequence 1:
1) Acetyl-[acyl-carrier protein] + Malonyl-[acyl-carrier protein] => Acetoacetyl-[acp]. Acetyl-[acyl-carrier protein] + Malonyl-[acyl-carrier protein] <=> Acetoacetyl-[acp] + CO2 + Acyl-carrier protein (R04355, EC 2.3.1.179). Catalysed by 3-oxoacyl-[acyl-carrier-protein] synthase II: 107280428, 4328619, 4335962, 4340392, 4343906.
2) Acetoacetyl-[acp] <=> (3R)-3-Hydroxybutanoyl-[acyl-carrier protein]. (3R)-3-Hydroxybutanoyl-[acyl-carrier protein] + NADP+ <=> Acetoacetyl-[acp] + NADPH + H+ (R04533, EC 1.1.1.100). Catalysed by 3-oxoacyl-[acyl-carrier protein] reductase: 4329424, 4334104, 4335609, 4340334, 4342507, 4343598, 4348791, 4351870, 9270991.
3) (3R)-3-Hydroxybutanoyl-[acyl-carrier protein] <=> But-2-enoyl-[acyl-carrier protein]. (3R)-3-Hydroxybutanoyl-[acyl-carrier protein] <=> But-2-enoyl-[acyl-carrier protein] + H2O (R04428, EC 4.2.1.59). Catalysed by 3-hydroxyacyl-[acyl-carrier-protein] dehydratase: 4338898, 4344973.
4) But-2-enoyl-[acyl-carrier protein] <=> Butyryl-[acp]. Butyryl-[acp] + NAD+ <=> But-2-enoyl-[acyl-carrier protein] + NADH + H+ (R04429, EC 1.3.1.9). Catalysed by enoyl-[acyl-carrier protein] reductase I: ENR (4345286), ENR (4346596). Alternatively: Butyryl-[acp] + NADP+ <=> But-2-enoyl-[acyl-carrier protein] + NADPH + H+ (R04430, EC 1.3.1.10, 1.3.1.-). Catalysed by enoyl-[acyl-carrier protein] reductase I: ENR; mitochondrial enoyl-[acyl-carrier protein] reductase / trans-2-enoyl-CoA reductase: 4351241, 9272332.
5) Butyryl-[acp] + Malonyl-[acyl-carrier protein] => 3-Oxohexanoyl-[acp]. Butyryl-[acp] + Malonyl-[acyl-carrier protein] <=> 3-Oxohexanoyl-[acp] + CO2 + Acyl-carrier protein (R04952, EC 2.3.1.179). Catalysed by 3-oxoacyl-[acyl-carrier-protein] synthase II: 107280428, 4328619, 4335962, 4340392, 4343906.
6) 3-Oxohexanoyl-[acp] <=> (3R)-3-Hydroxyhexanoyl-[acyl-carrier protein]. (3R)-3-Hydroxyhexanoyl-[acyl-carrier protein] + NADP+ <=> 3-Oxohexanoyl-[acp] + NADPH + H+ (R04953, EC 1.1.1.100). Catalysed by 3-oxoacyl-[acyl-carrier protein] reductase: 4329424, 4334104, 4335609, 4340334, 4342507, 4343598, 4348791, 4351870, 9270991.
7) (3R)-3-Hydroxyhexanoyl-[acyl-carrier protein] <=> trans-Hex-2-enoyl-[acp]. (3R)-3-Hydroxyhexanoyl-[acyl-carrier protein] <=> trans-Hex-2-enoyl-[acp] + H2O (R04954, EC 4.2.1.59). Catalysed by 3-hydroxyacyl-[acyl-carrier-protein] dehydratase: 4338898, 4344973.
8) trans-Hex-2-enoyl-[acp] <=> Hexanoyl-[acp]. Hexanoyl-[acp] + NAD+ <=> trans-Hex-2-enoyl-[acp] + NADH + H+ (R04955, EC 1.3.1.9). Catalysed by enoyl-[acyl-carrier protein] reductase I: ENR. Alternatively: Hexanoyl-[acp] + NADP+ <=> trans-Hex-2-enoyl-[acp] + NADPH + H+ (R04956, EC 1.3.1.10, 1.3.1.-). Catalysed by enoyl-[acyl-carrier protein] reductase I: ENR; mitochondrial enoyl-[acyl-carrier protein] reductase / trans-2-enoyl-CoA reductase: 4351241, 9272332.
9) Hexanoyl-[acp] + Malonyl-[acyl-carrier protein] => 3-Oxooctanoyl-[acp]. Hexanoyl-[acp] + Malonyl-[acyl-carrier protein] <=> 3-Oxooctanoyl-[acp] + CO2 + Acyl-carrier protein (R04957, EC 2.3.1.179). Catalysed by 3-oxoacyl-[acyl-carrier-protein] synthase II: 107280428, 4328619, 4335962, 4340392, 4343906.
10) 3-Oxooctanoyl-[acp] <=> (3R)-3-Hydroxyoctanoyl-[acyl-carrier protein]. (3R)-3-Hydroxyoctanoyl-[acyl-carrier protein] + NADP+ <=> 3-Oxooctanoyl-[acp] + NADPH + H+ (R04536, EC 1.1.1.100). Catalysed by 3-oxoacyl-[acyl-carrier protein] reductase: 4329424, 4334104, 4335609, 4340334, 4342507, 4343598, 4348791, 4351870, 9270991.
11) (3R)-3-Hydroxyoctanoyl-[acyl-carrier protein] <=> trans-Oct-2-enoyl-[acp]. (3R)-3-Hydroxyoctanoyl-[acyl-carrier protein] <=> trans-Oct-2-enoyl-[acp] + H2O (R04537, EC 4.2.1.59). Catalysed by 3-hydroxyacyl-[acyl-carrier-protein] dehydratase: 4338898, 4344973.
12) trans-Oct-2-enoyl-[acp] <=> Octanoyl-[acp]. Octanoyl-[acp] + NAD+ <=> trans-Oct-2-enoyl-[acp] + NADH + H+ (R04958, EC 1.3.1.9). Catalysed by enoyl-[acyl-carrier protein] reductase I: ENR. Alternatively: Octanoyl-[acp] + NADP+ <=> trans-Oct-2-enoyl-[acp] + NADPH + H+ (R04959, EC 1.3.1.10, 1.3.1.-). Catalysed by enoyl-[acyl-carrier protein] reductase I: ENR; mitochondrial enoyl-[acyl-carrier protein] reductase / trans-2-enoyl-CoA reductase: 4351241, 9272332.
13) Octanoyl-[acp] + Malonyl-[acyl-carrier protein] => 3-Oxodecanoyl-[acp]. Octanoyl-[acp] + Malonyl-[acyl-carrier protein] <=> 3-Oxodecanoyl-[acp] + CO2 + Acyl-carrier protein (R04960, EC 2.3.1.179). Catalysed by 3-oxoacyl-[acyl-carrier-protein] synthase II: 107280428, 4328619, 4335962, 4340392, 4343906.
14) 3-Oxodecanoyl-[acp] <=> (3R)-3-Hydroxydecanoyl-[acyl-carrier protein]. (3R)-3-Hydroxydecanoyl-[acyl-carrier protein] + NADP+ <=> 3-Oxodecanoyl-[acp] + NADPH (R04534, EC 1.1.1.100). Catalysed by 3-oxoacyl-[acyl-carrier protein] reductase: 4329424, 4334104, 4335609, 4340334, 4342507, 4343598, 4348791, 4351870, 9270991.
15) (3R)-3-Hydroxydecanoyl-[acyl-carrier protein] <=> trans-Dec-2-enoyl-[acp]. (3R)-3-Hydroxydecanoyl-[acyl-carrier protein] <=> trans-Dec-2-enoyl-[acp] + H2O (R04535, EC 4.2.1.59). Catalysed by 3-hydroxyacyl-[acyl-carrier-protein] dehydratase: 4338898, 4344973.
16) trans-Dec-2-enoyl-[acp] <=> Decanoyl-[acp]. Decanoyl-[acp] + NAD+ <=> trans-Dec-2-enoyl-[acp] + NADH + H+ (R04961, EC 1.3.1.9). Catalysed by enoyl-[acyl-carrier protein] reductase I: ENR. Alternatively: Decanoyl-[acp] + NADP+ <=> trans-Dec-2-enoyl-[acp] + NADPH + H+ (R04962, EC 1.3.1.10, 1.3.1.-). Catalysed by enoyl-[acyl-carrier protein] reductase I: ENR; mitochondrial enoyl-[acyl-carrier protein] reductase / trans-2-enoyl-CoA reductase: 4351241, 9272332.
17) Decanoyl-[acp] + Malonyl-[acyl-carrier protein] => 3-Oxododecanoyl-[acp]. Decanoyl-[acp] + Malonyl-[acyl-carrier protein] <=> 3-Oxododecanoyl-[acp] + CO2 + Acyl-carrier protein (R04963, EC 2.3.1.179). Catalysed by 3-oxoacyl-[acyl-carrier-protein] synthase II: 107280428, 4328619, 4335962, 4340392, 4343906.
18) 3-Oxododecanoyl-[acp] <=> (3R)-3-Hydroxydodecanoyl-[acyl-carrier protein]. (3R)-3-Hydroxydodecanoyl-[acyl-carrier protein] + NADP+ <=> 3-Oxododecanoyl-[acp] + NADPH + H+ (R04964, EC 1.1.1.100). Catalysed by 3-oxoacyl-[acyl-carrier protein] reductase: 4329424, 4334104, 4335609, 4340334, 4342507, 4343598, 4348791, 4351870, 9270991.
19) (3R)-3-Hydroxydodecanoyl-[acyl-carrier protein] <=> trans-Dodec-2-enoyl-[acp]. (3R)-3-Hydroxydodecanoyl-[acyl-carrier protein] <=> trans-Dodec-2-enoyl-[acp] + H2O (R04965, EC 4.2.1.59). Catalysed by 3-hydroxyacyl-[acyl-carrier-protein] dehydratase: 4338898, 4344973.
20) trans-Dodec-2-enoyl-[acp] <=> Dodecanoyl-[acyl-carrier protein]. Dodecanoyl-[acyl-carrier protein] + NAD+ <=> trans-Dodec-2-enoyl-[acp] + NADH + H+ (R04724, EC 1.3.1.9). Catalysed by enoyl-[acyl-carrier protein] reductase I: ENR. Alternatively: Dodecanoyl-[acyl-carrier protein] + NADP+ <=> trans-Dodec-2-enoyl-[acp] + NADPH + H+ (R04725, EC 1.3.1.10, 1.3.1.-). Catalysed by enoyl-[acyl-carrier protein] reductase I: ENR; mitochondrial enoyl-[acyl-carrier protein] reductase / trans-2-enoyl-CoA reductase: 4351241, 9272332.
21) Dodecanoyl-[acyl-carrier protein] + Malonyl-[acyl-carrier protein] => 3-Oxotetradecanoyl-[acp]. Dodecanoyl-[acyl-carrier protein] + Malonyl-[acyl-carrier protein] <=> 3-Oxotetradecanoyl-[acp] + CO2 + Acyl-carrier protein (R04726, EC 2.3.1.179). Catalysed by 3-oxoacyl-[acyl-carrier-protein] synthase II: 107280428, 4328619, 4335962, 4340392, 4343906.
22) 3-Oxotetradecanoyl-[acp] <=> (3R)-3-Hydroxytetradecanoyl-[acyl-carrier protein]. (3R)-3-Hydroxytetradecanoyl-[acyl-carrier protein] + NADP+ <=> 3-Oxotetradecanoyl-[acp] + NADPH + H+ (R04566, EC 1.1.1.100). Catalysed by 3-oxoacyl-[acyl-carrier protein] reductase: 4329424, 4334104, 4335609, 4340334, 4342507, 4343598, 4348791, 4351870, 9270991.
23) (3R)-3-Hydroxytetradecanoyl-[acyl-carrier protein] <=> trans-Tetradec-2-enoyl-[acp]. (3R)-3-Hydroxytetradecanoyl-[acyl-carrier protein] <=> trans-Tetradec-2-enoyl-[acp] + H2O (R04568, EC 4.2.1.59). Catalysed by 3-hydroxyacyl-[acyl-carrier-protein] dehydratase: 4338898, 4344973.
24) trans-Tetradec-2-enoyl-[acp] <=> Tetradecanoyl-[acp]. Tetradecanoyl-[acp] + NAD+ <=> trans-Tetradec-2-enoyl-[acp] + NADH + H+ (R04966, EC 1.3.1.9). Catalysed by enoyl-[acyl-carrier protein] reductase I: ENR. Alternatively: Tetradecanoyl-[acp] + NADP+ <=> trans-Tetradec-2-enoyl-[acp] + NADPH + H+ (R04967, EC 1.3.1.10, 1.3.1.-). Catalysed by enoyl-[acyl-carrier protein] reductase I: ENR; mitochondrial enoyl-[acyl-carrier protein] reductase / trans-2-enoyl-CoA reductase: 4351241, 9272332.
25) Tetradecanoyl-[acp] + Malonyl-[acyl-carrier protein] => 3-Oxohexadecanoyl-[acp]. Tetradecanoyl-[acp] + Malonyl-[acyl-carrier protein] <=> 3-Oxohexadecanoyl-[acp] + CO2 + Acyl-carrier protein (R04968, EC 2.3.1.179). Catalysed by 3-oxoacyl-[acyl-carrier-protein] synthase II: 107280428, 4328619, 4335962, 4340392, 4343906.
26) 3-Oxohexadecanoyl-[acp] <=> (3R)-3-Hydroxypalmitoyl-[acyl-carrier protein]. (3R)-3-Hydroxypalmitoyl-[acyl-carrier protein] + NADP+ <=> 3-Oxohexadecanoyl-[acp] + NADPH + H+ (R04543, EC 1.1.1.100). Catalysed by 3-oxoacyl-[acyl-carrier protein] reductase: 4329424, 4334104, 4335609, 4340334, 4342507, 4343598, 4348791, 4351870, 9270991.
27) (3R)-3-Hydroxypalmitoyl-[acyl-carrier protein] <=> trans-Hexadec-2-enoyl-[acp]. (3R)-3-Hydroxypalmitoyl-[acyl-carrier protein] <=> trans-Hexadec-2-enoyl-[acp] + H2O (R04544, EC 4.2.1.59). Catalysed by 3-hydroxyacyl-[acyl-carrier-protein] dehydratase: 4338898, 4344973.
28) trans-Hexadec-2-enoyl-[acp] <=> Hexadecanoyl-[acp]. Hexadecanoyl-[acp] + NAD+ <=> trans-Hexadec-2-enoyl-[acp] + NADH + H+ (R04969, EC 1.3.1.9). Catalysed by enoyl-[acyl-carrier protein] reductase I: ENR. Alternatively: Hexadecanoyl-[acp] + NADP+ <=> trans-Hexadec-2-enoyl-[acp] + NADPH + H+ (R04970, EC 1.3.1.10, 1.3.1.-). Catalysed by enoyl-[acyl-carrier protein] reductase I: ENR; mitochondrial enoyl-[acyl-carrier protein] reductase / trans-2-enoyl-CoA reductase: 4351241, 9272332.

Reaction sequence 2 (genes listed for only part of it):
1) Acetyl-CoA <=> Malonyl-CoA. ATP + Acetyl-CoA + HCO3- <=> ADP + Orthophosphate + Malonyl-CoA (R00742, EC 6.4.1.2). Catalysed by acetyl-CoA carboxylase / biotin carboxylase 1: ACC2 (4338322), 4348450.
2) Malonyl-CoA => Malonyl-[acyl-carrier protein]. Malonyl-CoA + Acyl-carrier protein <=> CoA + Malonyl-[acyl-carrier protein] (R01626, EC 2.3.1.39). Catalysed by [acyl-carrier-protein] S-malonyltransferase: 4332547.
3) From the substrate of step 1: Acetyl-CoA => Acetyl-[acyl-carrier protein]. Reaction R01624. No gene is listed for this step.
4) Acetyl-[acyl-carrier protein] + Malonyl-[acyl-carrier protein] => Acetoacetyl-[acp]. Reaction R04355 (107280428, 4328619, 4335962, 4340392, 4343906), as in step 1 of reaction sequence 1.
* Alternative to steps 3-4: Acetyl-CoA + Malonyl-[acyl-carrier protein] => Acetoacetyl-[acp]. Acetyl-CoA + Malonyl-[acyl-carrier protein] <=> Acetoacetyl-[acp] + CoA + CO2 (R10707, EC 2.3.1.180). Catalysed by 3-oxoacyl-[acyl-carrier-protein] synthase III: 4337178.

Further reactions:
* Hexadecanoic acid => Palmitoyl-CoA. ATP + Hexadecanoic acid + CoA <=> AMP + Palmitoyl-CoA + Diphosphate (R01280, EC 6.2.1.3). Catalysed by long-chain-fatty-acid---CoA ligase: 4324180, 4324393, 4334764, 4337714, 4338395, 4340187, 4349764, 4349889, 4350728, 4351483, 4351610.
* Acyl-[acyl-carrier protein] + Malonyl-[acyl-carrier protein] => 3-Oxoacyl-[acyl-carrier protein]. Acyl-[acyl-carrier protein] + Malonyl-[acyl-carrier protein] <=> 3-Oxoacyl-[acyl-carrier protein] + CO2 + Acyl-carrier protein (R02768, EC 2.3.1.179). Catalysed by 3-oxoacyl-[acyl-carrier-protein] synthase II: 107280428, 4328619, 4335962, 4340392, 4343906.
* 3-Oxoacyl-[acyl-carrier protein] <=> (3R)-3-Hydroxyacyl-[acyl-carrier protein]. (3R)-3-Hydroxyacyl-[acyl-carrier protein] + NADP+ <=> 3-Oxoacyl-[acyl-carrier protein] + NADPH + H+ (R02767, EC 1.1.1.100). Catalysed by 3-oxoacyl-[acyl-carrier protein] reductase: 4329424, 4334104, 4335609, 4340334, 4342507, 4343598, 4348791, 4351870, 9270991.
* (3R)-3-Hydroxyacyl-[acyl-carrier protein] <=> trans-2,3-Dehydroacyl-[acyl-carrier protein]. (3R)-3-Hydroxyacyl-[acyl-carrier protein] <=> trans-2,3-Dehydroacyl-[acyl-carrier protein] + H2O (R10208, EC 4.2.1.59). Catalysed by 3-hydroxyacyl-[acyl-carrier-protein] dehydratase: 4338898, 4344973.
* trans-2,3-Dehydroacyl-[acyl-carrier protein] <=> Acyl-[acyl-carrier protein]. Acyl-[acyl-carrier protein] + NAD+ <=> trans-2,3-Dehydroacyl-[acyl-carrier protein] + NADH + H+ (R01403, EC 1.3.1.9). Catalysed by enoyl-[acyl-carrier protein] reductase I: ENR.
* trans-2,3-Dehydroacyl-[acyl-carrier protein] <=> Acyl-[acyl-carrier protein]. Acyl-[acyl-carrier protein] + NADP+ <=> trans-2,3-Dehydroacyl-[acyl-carrier protein] + NADPH + H+ (R01404, EC 1.3.1.10, 1.3.1.-). Catalysed by enoyl-[acyl-carrier protein] reductase I: ENR; mitochondrial enoyl-[acyl-carrier protein] reductase / trans-2-enoyl-CoA reductase: 4351241, 9272332.
* Hexadecanoyl-[acp] + Malonyl-[acyl-carrier protein] => 3-Oxostearoyl-[acp]. Hexadecanoyl-[acp] + Malonyl-[acyl-carrier protein] <=> 3-Oxostearoyl-[acp] + Acyl-carrier protein + CO2 (R07762, EC 2.3.1.179). Catalysed by 3-oxoacyl-[acyl-carrier-protein] synthase II: 107280428, 4328619, 4335962, 4340392, 4343906.
* 3-Oxostearoyl-[acp] <=> (3R)-3-Hydroxyoctadecanoyl-[acyl-carrier protein]. 3-Oxostearoyl-[acp] + NADPH + H+ <=> (3R)-3-Hydroxyoctadecanoyl-[acyl-carrier protein] + NADP+ (R07763, EC 1.1.1.100). Catalysed by 3-oxoacyl-[acyl-carrier protein] reductase: 4329424, 4334104, 4335609, 4340334, 4342507, 4343598, 4348791, 4351870, 9270991.
* (3R)-3-Hydroxyoctadecanoyl-[acyl-carrier protein] <=> (2E)-Octadecenoyl-[acp]. (3R)-3-Hydroxyoctadecanoyl-[acyl-carrier protein] <=> (2E)-Octadecenoyl-[acp] + H2O (R07764, EC 2.3.1.-, 4.2.1.-). Catalysed by 3-hydroxyacyl-[acyl-carrier-protein] dehydratase: 4338898, 4344973.
* (2E)-Octadecenoyl-[acp] <=> Octadecanoyl-[acyl-carrier protein]. (2E)-Octadecenoyl-[acp] + NADH + H+ <=> Octadecanoyl-[acyl-carrier protein] + NAD+ (R07765, EC 1.3.1.9). Catalysed by enoyl-[acyl-carrier protein] reductase I: ENR.
* Octadecanoyl-[acyl-carrier protein] => Oleoyl-[acyl-carrier protein]. Octadecanoyl-[acyl-carrier protein] + 2 Reduced ferredoxin + Oxygen + 2 H+ <=> Oleoyl-[acyl-carrier protein] + 2 Oxidized ferredoxin + 2 H2O (R03370, EC 1.14.19.2). Catalysed by acyl-[acyl-carrier protein] desaturase: 4324844, B1793G04.1 (4327738), OsJ_06845 (4329432), OsJ_11322 (4333144), OsJ_14516 (4335627), 4344895, OsJ_26370 (4344897).
* Oleoyl-[acyl-carrier protein] => (9Z)-Octadecenoic acid. Oleoyl-[acyl-carrier protein] + H2O <=> Acyl-carrier protein + (9Z)-Octadecenoic acid (R02814, EC 3.1.2.14). Catalysed by fatty acyl-ACP thioesterase A: 4347505.
* Octadecanoyl-[acyl-carrier protein] => Octadecanoic acid. Octadecanoyl-[acyl-carrier protein] + H2O <=> Acyl-carrier protein + Octadecanoic acid (R08163, EC 3.1.2.14). Catalysed by fatty acyl-ACP thioesterase A: 4347505.
* Octanoyl-[acp] => Octanoic acid. Octanoyl-[acp] + H2O <=> Acyl-carrier protein + Octanoic acid (R08157, EC 3.1.2.21). Catalysed by fatty acyl-ACP thioesterase B: 4340093, 4341431, 4351056.
* Decanoyl-[acp] => Decanoic acid. Decanoyl-[acp] + H2O <=> Acyl-carrier protein + Decanoic acid (R08158, EC 3.1.2.21). Catalysed by fatty acyl-ACP thioesterase B: 4340093, 4341431, 4351056.
* Dodecanoyl-[acyl-carrier protein] => Dodecanoic acid. Dodecanoyl-[acyl-carrier protein] + H2O <=> Acyl-carrier protein + Dodecanoic acid (R04014, EC 3.1.2.14, 3.1.2.21). Catalysed by fatty acyl-ACP thioesterase B: 4340093, 4341431, 4351056.
* Tetradecanoyl-[acp] => Tetradecanoic acid. Tetradecanoyl-[acp] + H2O <=> Acyl-carrier protein + Tetradecanoic acid (R08159, EC 3.1.2.14). Catalysed by fatty acyl-ACP thioesterase B: 4340093, 4341431, 4351056.
* Hexadecanoyl-[acp] => Hexadecanoic acid. Hexadecanoyl-[acp] + H2O <=> Acyl-carrier protein + Hexadecanoic acid (R01706, EC 3.1.2.14). Catalysed by fatty acyl-ACP thioesterase B: 4340093, 4341431, 4351056.
* Hexadecanoyl-[acp] => Hexadecenoyl-[acyl-carrier protein]. Hexadecanoyl-[acp] + 2 Reduced ferredoxin + Oxygen + 2 H+ <=> Hexadecenoyl-[acyl-carrier protein] + 2 Oxidized ferredoxin + 2 H2O (R08161, EC 1.14.19.2). Catalysed by acyl-[acyl-carrier protein] desaturase: 4324844, B1793G04.1, OsJ_06845, OsJ_11322, OsJ_14516, 4344895, OsJ_26370.
* Hexadecenoyl-[acyl-carrier protein] => (9Z)-Hexadecenoic acid. Hexadecenoyl-[acyl-carrier protein] + H2O <=> Acyl-carrier protein + (9Z)-Hexadecenoic acid (R08162, EC 3.1.2.14). Catalysed by fatty acyl-ACP thioesterase A: 4347505.
* Long-chain fatty acid => Long-chain acyl-CoA. ATP + Long-chain fatty acid + CoA <=> AMP + Diphosphate + Long-chain acyl-CoA (R00390, EC 6.2.1.3). Catalysed by long-chain-fatty-acid---CoA ligase: 4324180, 4324393, 4334764, 4337714, 4338395, 4340187, 4349764, 4349889, 4350728, 4351483, 4351610.
* Malonate => Malonyl-CoA. ATP + Malonate + CoA <=> AMP + Diphosphate + Malonyl-CoA (R12300, EC 6.2.1.76, 6.2.1.-). Catalysed by malonyl-CoA/methylmalonyl-CoA synthetase: 4327020.
* Long-chain acyl-[acyl-carrier protein] => Long-chain fatty acid. Long-chain acyl-[acyl-carrier protein] + H2O <=> Acyl-carrier protein + Long-chain fatty acid (R12329, EC 3.1.2.14, 3.1.2.21). Catalysed by fatty acyl-ACP thioesterase B: 4340093, 4341431, 4351056; fatty acyl-ACP thioesterase A: 4347505.

Other genes on the map:
* 4332854: acyl carrier protein 2, mitochondrial [K03955]
* 4338621: acyl carrier protein 2, mitochondrial [K03955]
* 4342743: acyl carrier protein 1, mitochondrial [K03955]

Compounds on the reference map, across all species:
Acetyl-CoA; Malonyl-CoA; Palmitoyl-CoA; Acyl-[acyl-carrier protein]; Acyl-carrier protein; Hexadecanoic acid; Malonate; Long-chain fatty acid; 3-Oxoacyl-[acyl-carrier protein]; trans-2,3-Dehydroacyl-[acyl-carrier protein]; (9Z)-Octadecenoic acid; Oleoyl-[acyl-carrier protein]; Malonyl-[acyl-carrier protein]; (3R)-3-Hydroxyacyl-[acyl-carrier protein]; Octadecanoic acid; Decanoic acid; Dodecanoic acid; Long-chain acyl-CoA; Acetyl-[acyl-carrier protein]; Octadecanoyl-[acyl-carrier protein]; cis-Dec-3-enoyl-[acp]; But-2-enoyl-[acyl-carrier protein]; (3R)-3-Hydroxybutanoyl-[acyl-carrier protein]; (3R)-3-Hydroxydecanoyl-[acyl-carrier protein]; (3R)-3-Hydroxyoctanoyl-[acyl-carrier protein]; (3R)-3-Hydroxypalmitoyl-[acyl-carrier protein]; (3R)-3-Hydroxytetradecanoyl-[acyl-carrier protein]; Dodecanoyl-[acyl-carrier protein]; Acetoacetyl-[acp]; Butyryl-[acp]; 3-Oxohexanoyl-[acp]; (3R)-3-Hydroxyhexanoyl-[acyl-carrier protein]; trans-Hex-2-enoyl-[acp]; Hexanoyl-[acp]; 3-Oxooctanoyl-[acp]; trans-Oct-2-enoyl-[acp]; Octanoyl-[acp]; 3-Oxodecanoyl-[acp]; trans-Dec-2-enoyl-[acp]; Decanoyl-[acp]; 3-Oxododecanoyl-[acp]; (3R)-3-Hydroxydodecanoyl-[acyl-carrier protein]; trans-Dodec-2-enoyl-[acp]; 3-Oxotetradecanoyl-[acp]; trans-Tetradec-2-enoyl-[acp]; Tetradecanoyl-[acp]; 3-Oxohexadecanoyl-[acp]; trans-Hexadec-2-enoyl-[acp]; Hexadecanoyl-[acp]; Octanoic acid; Tetradecanoic acid; (9Z)-Hexadecenoic acid; 3-Oxostearoyl-[acp]; (3R)-3-Hydroxyoctadecanoyl-[acyl-carrier protein]; (2E)-Octadecenoyl-[acp]; Hexadecenoyl-[acyl-carrier protein]; Long-chain acyl-[acyl-carrier protein]; n-7 Unsaturated acyl-[acyl-carrier protein]

Name of this pathway: Fatty acid biosynthesis - Oryza sativa japonica (Japanese rice)
KEGG pathway osa00061
Class: Metabolism > Lipid metabolism

Modules complete in this genome:
* beta-Oxidation, acyl-CoA synthesis (M00086)
* Fatty acid biosynthesis, initiation (M00082)
* Fatty acid biosynthesis, elongation (M00083)

Related pathways:
* Citrate cycle (TCA cycle); Fatty acid elongation; Fatty acid degradation; beta-Alanine metabolism; Glycerolipid metabolism; Glycerophospholipid metabolism; Pyruvate metabolism; Lipoic acid metabolism

References:
* Salas JJ and Ohlrogge JB. Characterization of substrate specificity of plant FatA and FatB acyl-ACP thioesterases. Arch Biochem Biophys 403:25-34 (2002) doi:10.1016/S0003-9861(02)00017-6
* Zhang YM et al. The application of computational methods to explore the diversity and structure of bacterial fatty acid synthase. J Lipid Res 44:1-10 (2003) doi:10.1194/jlr.R200016-JLR200
* Voelker T and Kinney AJ. VARIATIONS IN THE BIOSYNTHESIS OF SEED-STORAGE LIPIDS. Annu Rev Plant Physiol Plant Mol Biol 52:335-361 (2001) doi:10.1146/annurev.arplant.52.1.335
* Barker GC et al. Novel insights into seed fatty acid synthesis and modification pathways from genetic diversity and quantitative trait Loci analysis of the Brassica C genome. Plant Physiol 144:1827-42 (2007) doi:10.1104/pp.107.096172
* Bowman CE and Wolfgang MJ. Role of the malonyl-CoA synthetase ACSF3 in mitochondrial metabolism. Adv Biol Regul 71:34-40 (2019) doi:10.1016/j.jbior.2018.09.002
* Venkatesan R et al. Insights into mitochondrial fatty acid synthesis from the structure of heterotetrameric 3-ketoacyl-ACP reductase/3R-hydroxyacyl-CoA dehydrogenase. Nat Commun 5:4805 (2014) doi:10.1038/ncomms5805
* Hiltunen JK et al. Mitochondrial fatty acid synthesis--an adopted set of enzymes making a pathway of major importance for the cellular metabolism. Prog Lipid Res 49:27-45 (2010) doi:10.1016/j.plipres.2009.08.001
* Kastaniotis AJ et al. Mitochondrial fatty acid synthesis, fatty acids and mitochondrial physiology. Biochim Biophys Acta Mol Cell Biol Lipids 1862:39-48 (2017) doi:10.1016/j.bbalip.2016.08.011
